MapMan bin: Protein biosynthesis > translation elongation > eEF5 poly-P/G elongation factor activity
Species: Oryza sativa ssp. indica
Database: MapMan bin assignment (PLAZA 5.0)
Identifier: 17.5.3
Parent bin: Protein biosynthesis > translation elongation
Child terms with annotated genes: Protein biosynthesis > translation elongation > eEF5 poly-P/G elongation factor activity > poly-P/G elongation factor (eEF5/eIF5A) (5); Protein biosynthesis > translation elongation > eEF5 poly-P/G elongation factor activity > regulatory eEF5 hypusination (4)

Protein biosynthesis > translation elongation > eEF5 poly-P/G elongation factor activity > poly-P/G elongation factor (eEF5/eIF5A) (5):
OsR498G0307081100.01, OsR498G0714695600.01, OsR498G1221687500.01, OsR498G0713396500.01, OsR498G0713845300.01

Protein biosynthesis > translation elongation > eEF5 poly-P/G elongation factor activity > regulatory eEF5 hypusination (4):
- OsR498G0307018900.01
- OsR498G0917475200.01
- OsR498G1221002800.01
- OsR498G1222146100.01
